# Cell wall organisation > hemicellulose > heteromannan > biosynthesis > mannan biosynthesis accessory protein

Organism: Gossypium hirsutum
Source: MapMan bin assignment (PLAZA 5.0)

Genes assigned to this bin (4):
Gohir.D05G114300, Gohir.D06G120800, Gohir.A05G113900, Gohir.A06G116000

Identifier: 21.2.3.1.2
Parent bin: Cell wall organisation > hemicellulose > heteromannan > biosynthesis
